Organism: Schaalia dentiphila ATCC 17982. Proteins placed by automatic annotation (unreviewed entries).

Member: ribonucleoside-diphosphate reductase (EC 1.17.4.1). Genes: ACTODO_00852 (A7BB35), ACTODO_00878 (A7BB61)
  a 2'-deoxyribonucleoside 5'-diphosphate + [thioredoxin]-disulfide + H2O = a ribonucleoside 5'-diphosphate + [thioredoxin]-dithiol [RHEA:23252]

Pathway: DNA replication (genetic information processing) in Schaalia dentiphila ATCC 17982.
